L-valine biosynthesis in Pimelobacter simplex

Class: Amino-acid biosynthesis. Proteins placed by automatic annotation (unreviewed entries).

Sub-pathway: L-valine from pyruvate
Step 1 of 4: acetolactate synthase (EC 2.2.1.6). Genes: KR76_19190 (A0A0A1DP02), KR76_19195 (A0A0A1DP95)
  2 pyruvate + H(+) = (2S)-2-acetolactate + CO2 [RHEA:25249]
Step 2 of 4: ketol-acid reductoisomerase (NADP(+)) (EC 1.1.1.86); ketol-acid reductoisomerase [NAD(P)(+)] (EC 1.1.1.383). Genes: ilvC (KR76_19185, A0A0A1DLR8)
  (2R)-2,3-dihydroxy-3-methylbutanoate + NADP(+) = (2S)-2-acetolactate + NADPH + H(+) [RHEA:22068]
  (2R,3R)-2,3-dihydroxy-3-methylpentanoate + NADP(+) = (S)-2-ethyl-2-hydroxy-3-oxobutanoate + NADPH + H(+) [RHEA:13493]
Step 3 of 4: dihydroxy-acid dehydratase (EC 4.2.1.9). Genes: ilvD (KR76_19265, A0A0A1DLX7)
  (2R,3R)-2,3-dihydroxy-3-methylpentanoate = (S)-3-methyl-2-oxopentanoate + H2O [RHEA:27694]
  (2R)-2,3-dihydroxy-3-methylbutanoate = 3-methyl-2-oxobutanoate + H2O [RHEA:24809]
Step 4 of 4: branched-chain-amino-acid transaminase (EC 2.6.1.42). Genes: KR76_19030 (A0A0A1DSF4)
  L-valine + 2-oxoglutarate = 3-methyl-2-oxobutanoate + L-glutamate [RHEA:24813]
  L-leucine + 2-oxoglutarate = 4-methyl-2-oxopentanoate + L-glutamate [RHEA:18321]
  L-isoleucine + 2-oxoglutarate = (S)-3-methyl-2-oxopentanoate + L-glutamate [RHEA:24801]
Step 4 of 4: branched-chain-amino-acid transaminase (EC 2.6.1.42). Genes: KR76_13320 (A0A0A1DLU7)
  L-valine + 2-oxoglutarate = 3-methyl-2-oxobutanoate + L-glutamate [RHEA:24813]
  L-isoleucine + 2-oxoglutarate = (S)-3-methyl-2-oxopentanoate + L-glutamate [RHEA:24801]
  L-leucine + 2-oxoglutarate = 4-methyl-2-oxopentanoate + L-glutamate [RHEA:18321]
